Organism: Rhodococcus triatomae. Proteins placed by automatic annotation (unreviewed entries).

Member: glucose-1-phosphate adenylyltransferase (EC 2.7.7.27). Genes: glgC (SAMN05444695_10161, A0A1G7ZB96)
  alpha-D-glucose 1-phosphate + ATP + H(+) = ADP-alpha-D-glucose + diphosphate [RHEA:12120]
Member: maltokinase (EC 2.7.1.175). Genes: SAMN05444695_11249 (A0A1G8P392)
  D-maltose + ATP = alpha-maltose 1-phosphate + ADP + H(+) [RHEA:31915]
Other members. Genes: glgB (SAMN05444695_102483, A0A1G8E3I1)

Pathway: glycogen biosynthesis (glycan biosynthesis) in Rhodococcus triatomae.
